Organism: Pukyongia salina. Proteins placed by automatic annotation (unreviewed entries).

Sub-pathway: L-valine from pyruvate
Step 4 of 4: branched-chain-amino-acid transaminase (EC 2.6.1.42). Genes: C5O00_02980 (A0A2S0HU33)
  L-isoleucine + 2-oxoglutarate = (S)-3-methyl-2-oxopentanoate + L-glutamate [RHEA:24801]
  L-valine + 2-oxoglutarate = 3-methyl-2-oxobutanoate + L-glutamate [RHEA:24813]
  L-leucine + 2-oxoglutarate = 4-methyl-2-oxopentanoate + L-glutamate [RHEA:18321]
Step 4 of 4: branched-chain-amino-acid transaminase (EC 2.6.1.42). Genes: C5O00_09385 (A0A2S0HYU8)
  L-valine + 2-oxoglutarate = 3-methyl-2-oxobutanoate + L-glutamate [RHEA:24813]
  L-leucine + 2-oxoglutarate = 4-methyl-2-oxopentanoate + L-glutamate [RHEA:18321]
  L-isoleucine + 2-oxoglutarate = (S)-3-methyl-2-oxopentanoate + L-glutamate [RHEA:24801]

Pathway: L-valine biosynthesis (amino-acid biosynthesis) in Pukyongia salina.
